Pyridoxine 5'-phosphate biosynthesis in Belnapia rosea

Class: Cofactor biosynthesis. Proteins placed by automatic annotation (unreviewed entries).

Sub-pathway: pyridoxine 5'-phosphate from D-erythrose 4-phosphate
Step 4 of 5: 4-hydroxythreonine-4-phosphate dehydrogenase (EC 1.1.1.262). Genes: pdxA (SAMN04487779_101481, A0A1G6YIS6)
  4-(phosphooxy)-L-threonine + NAD(+) = 3-amino-2-oxopropyl phosphate + CO2 + NADH [RHEA:32275]
Step 5 of 5: pyridoxine 5'-phosphate synthase (EC 2.6.99.2). Genes: pdxJ (SAMN04487779_101480, A0A1G6YKN3)
  3-amino-2-oxopropyl phosphate + 1-deoxy-D-xylulose 5-phosphate = pyridoxine 5'-phosphate + phosphate + 2 H2O + H(+) [RHEA:15265]
